Phosphatidylglycerol biosynthesis in Serendipita vermifera MAFF 305830

Class: Phospholipid metabolism. Proteins placed by automatic annotation (unreviewed entries).

Sub-pathway: phosphatidylglycerol from CDP-diacylglycerol
Step 1 of 2: CDP-diacylglycerol--glycerol-3-phosphate 1-phosphatidyltransferase (EC 2.7.8.5). Genes: M408DRAFT_29629 (A0A0C2WVF6)
  a CDP-1,2-diacyl-sn-glycerol + sn-glycerol 3-phosphate = a 1,2-diacyl-sn-glycero-3-phospho-(1'-sn-glycero-3'-phosphate) + CMP + H(+) [RHEA:12593]
